Siroheme biosynthesis in Hydrogenispora ethanolica

Class: Porphyrin-containing compound metabolism. Proteins placed by automatic annotation (unreviewed entries).

Sub-pathway: sirohydrochlorin from precorrin-2
Step 1 of 1: precorrin-2 dehydrogenase (EC 1.3.1.76); glutamyl-tRNA reductase (EC 1.2.1.70). Genes: hemA (EDC14_10042, A0A4R1S482)
  precorrin-2 + NAD(+) = sirohydrochlorin + NADH + 2 H(+) [RHEA:15613]
  (S)-4-amino-5-oxopentanoate + tRNA(Glu) + NADP(+) = L-glutamyl-tRNA(Glu) + NADPH + H(+) [RHEA:12344]
